Nicotinate and nicotinamide metabolism - Mannheimia succiniciproducens
KEGG pathway msu00760
Organism: Mannheimia succiniciproducens (Prokaryotes > Bacteria > other Gammaproteobacteria > Basfia)
The steps and any description are KEGG's general ones. This genome's genes are matched to them by orthology.
Class: Metabolism > Metabolism of cofactors and vitamins

[Reactions]
- Nicotinate D-ribonucleotide <=> Deamino-NAD+. ATP + Nicotinate D-ribonucleotide <=> Diphosphate + Deamino-NAD+ (R03005, EC 2.7.7.1). Catalysed by HTH-type transcriptional regulator, transcriptional repressor of NAD biosynthesis genes: nadR (MS0169).
- Deamino-NAD+ => NAD+. ATP + Deamino-NAD+ + Ammonia <=> AMP + Diphosphate + NAD+ (R00189, EC 6.3.1.5). Catalysed by NAD+ synthase: nadE (MS1888).
- Nicotinate D-ribonucleotide <=> Nicotinate. Nicotinate D-ribonucleotide + Diphosphate + ADP + Orthophosphate <=> Nicotinate + 5-Phospho-alpha-D-ribose 1-diphosphate + ATP + H2O + H+ (R01724, EC 6.3.4.21). Catalysed by nicotinate phosphoribosyltransferase: pncB (MS1889).
- Nicotinate D-ribonucleotide => Nicotinate D-ribonucleoside. Nicotinate D-ribonucleotide + H2O <=> Nicotinate D-ribonucleoside + Orthophosphate (R03346, EC 3.1.3.5). Catalysed by 5'/3'-nucleotidase: surE (MS2272); 5'-nucleotidase / UDP-sugar diphosphatase: ushA (MS1658).
- Nicotinate D-ribonucleoside <=> Nicotinate. Nicotinate D-ribonucleoside + Orthophosphate <=> Nicotinate + alpha-D-Ribose 1-phosphate + H+ (R02295, EC 2.4.2.1). Catalysed by purine-nucleoside phosphorylase: deoD (MS1899).
- Deamino-NAD+ => Nicotinate D-ribonucleotide. Deamino-NAD+ + H2O <=> AMP + Nicotinate D-ribonucleotide (R03004, EC 3.6.1.22, 3.6.1.9). Catalysed by NAD+ diphosphatase: nPY1 (MS0182); nucleoside triphosphate diphosphatase: mazG (MS0351).
- NAD+ => Nicotinamide D-ribonucleotide. NAD+ + H2O <=> AMP + Nicotinamide D-ribonucleotide (R00103, EC 3.6.1.22, 3.6.1.9). Catalysed by NAD+ diphosphatase: nPY1; nucleoside triphosphate diphosphatase: mazG.
- Nicotinamide D-ribonucleotide <=> NAD+. ATP + Nicotinamide D-ribonucleotide <=> Diphosphate + NAD+ (R00137, EC 2.7.7.1). Catalysed by HTH-type transcriptional regulator, transcriptional repressor of NAD biosynthesis genes: nadR.
- NAD+ => NADP+. ATP + NAD+ <=> ADP + NADP+ (R00104, EC 2.7.1.23). Catalysed by NAD+ kinase: MS0742.
- NAD+ <=> NADP+. NADPH + NAD+ + H+ <=> NADP+ + NADH + H+ (R13176, EC 7.1.1.1). Catalysed by proton-translocating NAD(P)+ transhydrogenase subunit alpha: pntA (MS1224); proton-translocating NAD(P)+ transhydrogenase subunit beta: pntB (MS1223).
- Nicotinamide D-ribonucleotide => Nicotinamide-beta-riboside. Nicotinamide D-ribonucleotide + H2O <=> Nicotinamide-beta-riboside + Orthophosphate (R02323, EC 3.1.3.5). Catalysed by 5'/3'-nucleotidase: surE; 5'-nucleotidase / UDP-sugar diphosphatase: ushA.
- Nicotinamide-beta-riboside <=> Nicotinamide. Nicotinamide-beta-riboside + Orthophosphate <=> Nicotinamide + alpha-D-Ribose 1-phosphate (R02294, EC 2.4.2.1). Catalysed by purine-nucleoside phosphorylase: deoD.
- Nicotinamide-beta-riboside => Nicotinamide D-ribonucleotide. ATP + Nicotinamide-beta-riboside <=> ADP + Nicotinamide D-ribonucleotide (R02324, EC 2.7.1.22). Catalysed by HTH-type transcriptional regulator, transcriptional repressor of NAD biosynthesis genes: nadR.
